# Nitrotoluene degradation - Nostoc linckia
KEGG pathway nlk00633
Organism: Nostoc linckia (Prokaryotes > Bacteria > Cyanobacteriota > Nostoc)
Projected from a reference pathway through KEGG orthologs, so not all of it need apply to this organism.
Only part of this genome's gene assignments is listed here.
Class: Metabolism > Xenobiotics biodegradation and metabolism

## Reactions
* Trinitrotoluene => 4-Hydroxylamino-2,6-dinitrotoluene. Trinitrotoluene + 2 NADPH + 2 H+ <=> 4-Hydroxylamino-2,6-dinitrotoluene + 2 NADP+ + H2O (R08014, EC 1.-.-.-). Catalysed by N-ethylmaleimide reductase: NIES25_18080.
* Trinitrotoluene => 4-Hydroxylamino-2,6-dinitrotoluene. Trinitrotoluene + 2 NADH + 2 H+ <=> 4-Hydroxylamino-2,6-dinitrotoluene + 2 NAD+ + H2O (R08017, EC 1.-.-.-). Catalysed by N-ethylmaleimide reductase: NIES25_18080.
* Trinitrotoluene => 2-Hydroxylamino-4,6-dinitrotoluene. Trinitrotoluene + 2 NADH + 2 H+ <=> 2-Hydroxylamino-4,6-dinitrotoluene + 2 NAD+ + H2O (R08042, EC 1.-.-.-). Catalysed by N-ethylmaleimide reductase: NIES25_18080.
